EMBL GEMs Rhodococcus zopfii NBRC 100606 JCM 9919: Pyruvate metabolism
Organism: Rhodococcus zopfii NBRC 100606 JCM 9919
15 reactions and 22 genes.
The model file names no subsystems; reactions are grouped by the subsystem or pathway that their identifiers have in BiGG, VMH, KEGG or MetaCyc, so a group may be only a fragment of its pathway.

1. Acetate kinase (ACKr), EC 2.7.2.15
   Acetate + ATP <-> Acetyl phosphate + ADP  (cytosol)
   Genes: WP_072813905.1 or WP_072813936.1

2. Phosphotransacetylase (PTAr), EC 2.3.1.8
   Acetyl-CoA + Phosphate <-> Acetyl phosphate + CoA  (cytosol)
   Genes: WP_072813906.1

3. Acetyl-CoA synthetase (ACS), EC 6.2.1.1
   Acetate + ATP + CoA -> Acetyl-CoA + AMP + Diphosphate  (cytosol)
   Genes: WP_072813205.1 or WP_072813614.1

4. Acetaldehyde dehydrogenase (acetylating) (ACALD), EC 1.2.1.10
   Acetaldehyde + CoA + NAD+ <-> Acetyl-CoA + H+ + NADH  (cytosol)
   Genes: WP_072808025.1 or WP_072814359.1

5. Acetaldehyde dehydrogenase (ADHEr)
   Acetyl-CoA + 2 H+ + 2 NADH -> CoA + Ethanol + 2 NAD+  (cytosol)
   Genes: WP_072808025.1

6. Alcohol dehydrogenase (ethanol) (ALCD2x), EC 1.1.1.71
   Ethanol + NAD+ <-> Acetaldehyde + H+ + NADH  (cytosol)
   Genes: WP_072808025.1 or WP_072813393.1 or WP_072813682.1 or WP_072813991.1 or WP_072814021.1 or WP_072814085.1 or WP_072814247.1 or WP_072814557.1 or WP_072815445.1

7. Alcohol dehydrogenase  reverse rxn  acetaldehyde   ethanol (ALCD2ir), EC 1.1.1.71
   Acetaldehyde + H+ + NADH -> Ethanol + NAD+  (cytosol)
   Genes: WP_072808025.1 or WP_072813682.1 or WP_072814247.1

8. Succinyl-CoA:acetate CoA transferase (SUCOAACTr), EC 2.8.3.18
   Acetate + Succinyl-CoA <-> Acetyl-CoA + Succinate  (cytosol)
   Genes: WP_072810762.1

9. Aldose reductase (acetol) (ALR3)
   Acetol + H+ + NADPH -> (S)-Propane-1,2-diol + NADP+  (cytosol)

10. (S)-Malate:(acceptor) oxidoreductase (DMALRED), EC 1.1.5.4
   FAD + L-Malate -> FADH2 + Oxaloacetate  (cytosol)
   Genes: WP_072810881.1

11. Oxaloacetate decarboxylase (OAADC), EC 4.1.1.3
   H+ + Oxaloacetate -> CO2 + Pyruvate  (cytosol)
   Genes: WP_068157911.1

12. Pyruvate flavodoxin oxidoreductase (PFOR), EC 1.2.7.-, 1.2.7.1
   CoA + H+ + Pyruvate + Flavodoxin (oxidized) - obsolete -> Acetyl-CoA + CO2 + Flavodoxin (reduced) - obsolete  (cytosol)
   Genes: WP_072810369.1 and WP_072815554.1

13. Pyruvate decarboxylase (PYRDC), EC 4.1.1.1
   H+ + Pyruvate -> Acetaldehyde + CO2  (cytosol)
   Genes: WP_072810148.1

14. D-Lactaldehyde NAD+ oxidoreductase (glutathione-formylating) (LALDO)
   Reduced glutathione + D-Lactaldehyde + NAD+ <-> H+ + (R)-S-Lactoylglutathione + NADH  (cytosol)
   Genes: WP_072814557.1

15. L LACD (L_LACD)
   L-Lactate + 2 Ferricytochrome c -> Pyruvate + 2 Ferrocytochrome c C42H53FeN8O6S2  (cytosol)
   Genes: WP_072814010.1

Genes: WP_072808025.1, WP_072814359.1, WP_072813905.1, WP_072813936.1, WP_072813205.1, WP_072813614.1, WP_072813682.1, WP_072814247.1, WP_072813393.1, WP_072813991.1, WP_072814021.1, WP_072814085.1, WP_072814557.1, WP_072815445.1, WP_072810881.1, WP_072814010.1, WP_068157911.1, WP_072810369.1, WP_072815554.1, WP_072813906.1, WP_072810148.1, WP_072810762.1